Organism: Medicago truncatula
Source: MapMan bin assignment (PLAZA 5.0)

Genes assigned to this bin (1):
- Medtr4g030910

MapMan bin: Protein modification > phosphorylation > protein kinase (SCY1)
Identifier: 18.4.15
Parent bin: Protein modification > phosphorylation
